Organism: Berryella wangjianweii. Proteins placed by automatic annotation (unreviewed entries).

Sub-pathway: D-fructose 6-phosphate from N-acetylneuraminate
Step 3 of 5: N-acylglucosamine-6-phosphate 2-epimerase (EC 5.1.3.9). Genes: HLV38_07100 (A0A6M8J5J2)
  an N-acyl-D-glucosamine 6-phosphate = an N-acyl-D-mannosamine 6-phosphate [RHEA:23932]
Step 5 of 5: glucosamine-6-phosphate deaminase (EC 3.5.99.6). Genes: nagB (HLV38_07090, A0A6M8J430)
  alpha-D-glucosamine 6-phosphate + H2O = beta-D-fructose 6-phosphate + NH4(+) [RHEA:12172]

Pathway: N-acetylneuraminate degradation (amino-sugar metabolism) in Berryella wangjianweii.
